Organism: Homo sapiens
Evidence: text mining, prediction, high-throughput screens or automatic expansion of pathway diagrams; not curated as such by hand

Text-mined or predicted regulation:
1. Transcription factors without a cited paper, each regulates transcription of [this gene product]: CTCF, FOXA1, TFAP2C [PAZAR, DoRothEA confidence D]

Intercellular roles and location: intracellular, ligand, secreted

Target: TCHHL1
Identifier: Q5QJ38
Protein name: Trichohyalin-like protein 1